A KEGG organism pathway
Organism: Vulcanimicrobium alpinum (Prokaryotes > Bacteria > Vulcanimicrobiota > Vulcanimicrobium)
The steps and any description are KEGG's general ones. This genome's genes are matched to them by orthology.

Reactions:
* Succinate + Quinone => Fumarate + Hydroquinone. Quinone + Succinate <=> Hydroquinone + Fumarate (R02164, EC 1.3.5.1). Catalysed by succinate dehydrogenase flavoprotein subunit: WPS_19830; succinate dehydrogenase iron-sulfur subunit: WPS_19840; succinate dehydrogenase cytochrome b subunit: WPS_19850.
* Ubiquinone + NADH + H+ => Ubiquinol + NAD+. Ubiquinone + NADH + H+ + 4 H+ <=> Ubiquinol + NAD+ + 4 H+ (R11945, EC 7.1.1.2). Catalysed by NADH-quinone oxidoreductase subunit A: nuoA (WPS_24330); NADH-quinone oxidoreductase subunit B: nqo6 (WPS_24320); NADH-quinone oxidoreductase subunit C: WPS_24310; NADH-quinone oxidoreductase subunit D: nuoD2 (WPS_24300); NADH-quinone oxidoreductase subunit E: WPS_24290; NADH-quinone oxidoreductase subunit F: WPS_24280; NADH-quinone oxidoreductase subunit G: nuoG (WPS_24270); NADH-quinone oxidoreductase subunit H: nuoH (WPS_24260); NADH-quinone oxidoreductase subunit I: WPS_24250; NADH-quinone oxidoreductase subunit J: WPS_24240; NADH-quinone oxidoreductase subunit K: nuoK (WPS_24230); NADH-quinone oxidoreductase subunit L: WPS_24220; NADH-quinone oxidoreductase subunit M: nuoM (WPS_24210); NADH-quinone oxidoreductase subunit N: nuoN-1 (WPS_24200).

Other genes on the map:
* WPS_10500: hypothetical protein [K03885; EC 1.6.5.9]
* WPS_01750: hypothetical protein [K03886; EC 7.1.1.8]
* WPS_03890: hypothetical protein [K02257; EC 2.5.1.141]
* ctaE (WPS_03810): cytochrome b6 [K02276; EC 7.1.1.9]
* ctaD (WPS_03800): cytochrome c oxidase subunit 1 [K02274; EC 7.1.1.9]
* WPS_03790: hypothetical protein [K02275; EC 7.1.1.9]
* WPS_14350: hypothetical protein [K02275; EC 7.1.1.9]
* ctaA (WPS_03900): cytochrome oxidase assembly protein [K02259; EC 1.17.99.9]
* WPS_14380: hypothetical protein [K00404; EC 7.1.1.9]
* WPS_14390: hypothetical protein [K00405]
* WPS_01400: cytochrome ubiquinol oxidase subunit I [K00425; EC 7.1.1.7]
* WPS_01390: cytochrome D ubiquinol oxidase subunit II [K00426; EC 7.1.1.7]
* atpA (WPS_34350): ATP synthase subunit alpha [K02111; EC 7.1.2.2, 7.2.2.1]
* atpD (WPS_34330): ATP synthase subunit beta [K02112; EC 7.1.2.2, 7.2.2.1]
* atpG (WPS_34340): ATP synthase gamma chain [K02115]
* atpH (WPS_34360): ATP synthase subunit delta [K02113]
* atpC (WPS_34320): ATP synthase epsilon chain [K02114]
* atpB (WPS_34400): ATP synthase subunit a [K02108]
* WPS_34370: hypothetical protein [K02109]
* WPS_34380: hypothetical protein [K02109]
* WPS_34390: hypothetical protein [K02110]
* ppa (WPS_18820): inorganic pyrophosphatase [K01507; EC 3.6.1.1]
* ppk (WPS_04230): polyphosphate kinase [K00937; EC 2.7.4.1]

This pathway is Oxidative phosphorylation - Vulcanimicrobium alpinum.
KEGG pathway vab00190
Class: Metabolism > Energy metabolism

Modules complete in this genome:
* NADH:quinone oxidoreductase, prokaryotes (M00144)
* Cytochrome c oxidase, prokaryotes (M00155)
* F-type ATPase, prokaryotes and chloroplasts (M00157)
